One subsystem of EMBL GEMs Lactobacillus kimchiensis DSM 24716, a genome-scale metabolic model of Lactobacillus kimchiensis DSM 24716: 8 reactions and 6 genes.
The model file names no subsystems; reactions are grouped by the subsystem or pathway that their identifiers have in BiGG, VMH, KEGG or MetaCyc, so a group may be only a fragment of its pathway.

1. Tetrahydrodipicolinate acetyltransferase, EC 2.3.1.-, 2.3.1.89
   Acetyl-CoA + H2O + 2,3,4,5-Tetrahydrodipicolinate => Coenzyme A + N Acetyl L 2 amino 6 oxopimelate  (cytosol)
   Genes: WP_057880412.1

2. Acetyl L L diaminopimelate aminotransferase
   L-Glutamate + N Acetyl L 2 amino 6 oxopimelate => 2-Oxoglutarate + N6 Acetyl LL 2 6 diaminopimelate  (cytosol)
   Genes: WP_057880028.1

3. N6 acetyl LL 2 6 diaminoheptanedioate amidohydrolase
   H2O + N6 Acetyl LL 2 6 diaminopimelate <=> LL-2,6-Diaminoheptanedioate + Acetate  (cytosol)
   Genes: WP_057880413.1

4. Tryptophanase  L cysteine, EC 4.4.1.1, 4.4.1.28, 4.4.1.8
   L-Cysteine + H2O => H+ + Hydrogen sulfide + Ammonium + Pyruvate  (cytosol)
   Genes: WP_057879723.1

5. L methionine R oxide reductase  trdrd
   Reduced thioredoxin + L methionine R oxide => H2O + L-Methionine + Oxidized thioredoxin  (cytosol)
   Genes: WP_057879772.1

6. L methionine R oxide  H2O2
   Hydrogen peroxide + L-Methionine => H2O + L methionine R oxide  (cytosol)
   Genes: WP_057879772.1

7. L methionine S oxide reductase  H2O2
   Hydrogen peroxide + L-Methionine => H2O + L Methionine S oxide  (cytosol)
   Genes: WP_057879773.1

8. L methionine S oxide reductase  trdrd, EC 1.8.4.13, 1.8.4.14
   Reduced thioredoxin + L Methionine S oxide => H2O + L-Methionine + Oxidized thioredoxin  (cytosol)
   Genes: WP_057879773.1

Subsystem: Amino acids and related molecules